One subsystem of EMBL GEMs Sinomonas humi MUSC 117, a genome-scale metabolic model of Sinomonas humi MUSC 117: 18 reactions and 17 genes.
The model file names no subsystems; reactions are grouped by the subsystem or pathway that their identifiers have in BiGG, VMH, KEGG or MetaCyc, so a group may be only a fragment of its pathway.

- H2O + (S)-3-Hydroxyisobutyryl-CoA → CoA + H+ + 3-Hydroxy-2-methylpropanoate in the cytosol. 3-hydroxyisobutyryl-CoA hydrolase (EC 3.1.2.4), encoded by WP_043127301.1.
- NAD+ + 3-Hydroxy-2-methylpropanoate → H+ + NADH + (S)-Methylmalonate semialdehyde in the cytosol. 3-hydroxyisobutyrate dehydrogenase (EC 1.1.1.35), encoded by WP_043119883.1 or WP_043121655.1.
- H+ + 2 Pyruvate → (S)-2-Acetolactate + CO2 in the cytosol. Acetolactate synthase (EC 2.2.1.6), encoded by WP_043123551.1 or (WP_043127927.1 and WP_081998278.1).
- (R)-2,3-Dihydroxy-3-methylbutanoate + NADP+ ⇌ (S)-2-Acetolactate + H+ + NADPH in the cytosol. Ketol-acid reductoisomerase (2,3-dihydroxy-3-methylbutanoate) (EC 1.1.1.86), encoded by WP_043127925.1.
- O2 + 2 Isobutyryl-CoA → 2 H2O + 2 2-Methylprop-2-enoyl-CoA in the cytosol. Acyl CoA dehydrogenase  isobutyryl CoA (EC 1.3.99.2), encoded by WP_043126236.1.
- (R)-2,3-Dihydroxy-3-methylbutanoate → 3-Methyl-2-oxobutanoate + H2O in the cytosol. Dihydroxy-acid dehydratase (2,3-dihydroxy-3-methylbutanoate) (EC 4.2.1.9), encoded by WP_043123687.1 or WP_043127933.1 or WP_052207295.1.
- 3-Methyl-2-oxobutanoate + Acetyl-CoA + H2O → 3-Carboxy-3-hydroxy-4-methylpentanoate + CoA + H+ in the cytosol. 2-isopropylmalate synthase (EC 2.3.3.13), encoded by WP_043120522.1.
- 2-Isopropylmaleate + H2O ⇌ 3-Carboxy-3-hydroxy-4-methylpentanoate in the cytosol. 2-isopropylmalate hydratase (EC 4.2.1.33), encoded by WP_043127883.1 and WP_043127884.1.
- 2-Oxoglutarate + L-Valine ⇌ 3-Methyl-2-oxobutanoate + L-Glutamate in the cytosol. Valine transaminase (EC 2.6.1.6), encoded by WP_043127899.1.
- 2-Oxoglutarate + L-Isoleucine ⇌ (S)-3-Methyl-2-oxopentanoate + L-Glutamate in the cytosol. Isoleucine transaminase (EC 2.6.1.42), encoded by WP_043127899.1.
- 2-Oxoglutarate + L-Leucine ⇌ 4-Methyl-2-oxopentanoate + L-Glutamate in the cytosol. Leucine transaminase (EC 2.6.1.67), encoded by WP_043127899.1.
- 3-Carboxy-2-hydroxy-4-methylpentanoate + NAD+ → 3-Carboxy-4-methyl-2-oxopentanoate + H+ + NADH in the cytosol. 3-isopropylmalate dehydrogenase (EC 1.1.1.85), encoded by WP_043127902.1.
- 3-Carboxy-4-methyl-2-oxopentanoate + H+ → 4-Methyl-2-oxopentanoate + CO2 in the cytosol. 2-Oxo-4-methyl-3-carboxypentanoate decarboxylation (EC 1.1.1.85), spontaneous (no gene).
- 3-Carboxy-2-hydroxy-4-methylpentanoate ⇌ 2-Isopropylmaleate + H2O in the cytosol. 3-isopropylmalate dehydratase (EC 4.2.1.33), encoded by WP_043127883.1 and WP_043127884.1.
- L-Threonine → 2-Oxobutanoate + Ammonium in the cytosol. L-threonine deaminase (EC 4.3.1.19), encoded by WP_043124442.1.
- 2-Oxobutanoate + H+ + Pyruvate → (S)-2-Aceto-2-hydroxybutanoate + CO2 in the cytosol. 2-aceto-2-hydroxybutanoate synthase (EC 2.2.1.6), no gene assigned.
- (S)-2-Aceto-2-hydroxybutanoate + H+ + NADPH ⇌ (R)-2,3-Dihydroxy-3-methylpentanoate + NADP+ in the cytosol. Ketol-acid reductoisomerase (2-Acetolactate) (EC 1.1.1.86), encoded by WP_043127925.1.
- (R)-2,3-Dihydroxy-3-methylpentanoate → (S)-3-Methyl-2-oxopentanoate + H2O in the cytosol. Dihydroxy-acid dehydratase (2,3-dihydroxy-3-methylpentanoate) (EC 4.2.1.9), encoded by WP_043123687.1 or WP_052207295.1.

Genes: WP_043127301.1, WP_043123551.1, WP_043127927.1, WP_081998278.1, WP_043126236.1, WP_043123687.1, WP_043127933.1, WP_052207295.1, WP_043119883.1, WP_043121655.1, WP_043127899.1, WP_043127902.1, WP_043127883.1, WP_043127884.1, WP_043120522.1, WP_043127925.1, WP_043124442.1

Subsystem: Valine, leucine, and isoleucine metabolism